KBase model GCF_000698785.1: Histidine metabolism
Organism: Nitrososphaera viennensis EN76
10 reactions and 8 genes.
The model file names no subsystems; reactions are grouped by the subsystem or pathway that their identifiers have in BiGG, VMH, KEGG or MetaCyc, so a group may be only a fragment of its pathway.

1. 5-Amino-2-oxopentanoate:2-oxoglutarate aminotransferase, EC 2.6.1.9
   2-Oxoglutarate + L-histidinol-phosphate <-> L-Glutamate + imidazole acetol-phosphate  (cytosol)
   Genes: hisC

2. 1-(5-phospho-D-ribosyl)-ATP:diphosphate phospho-alpha-D-ribosyl-transferase, EC 2.4.2.17
   ATP + PRPP -> PPi + H+ + Phosphoribosyl-ATP  (cytosol)
   Genes: hisG

3. Phosphoribosyl-ATP pyrophosphohydrolase, EC 3.6.1.31
   H2O + Phosphoribosyl-ATP -> PPi + 2 H+ + Phosphoribosyl-AMP  (cytosol)
   Genes: hisI

4. 1-(5-phospho-D-ribosyl)-AMP 1,6-hydrolase, EC 3.5.4.19
   H2O + Phosphoribosyl-AMP <-> phosphoribosylformiminoaicar-phosphate  (cytosol)
   Genes: hisI

5. N-(5'-Phospho-D-ribosylformimino)-5-amino-1- (5''-phospho-D-ribosyl)-4-imidazolecarboxamide ketol-isomerase, EC 5.3.1.16
   H+ + phosphoribosylformiminoaicar-phosphate <-> phosphoribulosylformimino-AICAR-phosphate  (cytosol)
   Genes: hisA

6. Imidazole-glycerol-3-phosphate synthase, EC 2.4.2.-, 4.1.3.-, 4.3.2.10
   L-Glutamine + phosphoribulosylformimino-AICAR-phosphate -> L-Glutamate + 2 H+ + D-erythro-imidazol-glycerol-phosphate + AICAR  (cytosol)
   Genes: hisF and hisH

7. D-erythro-1-(Imidazol-4-yl)glycerol 3-phosphate hydro-lyase, EC 4.2.1.19
   D-erythro-imidazol-glycerol-phosphate -> H2O + imidazole acetol-phosphate  (cytosol)
   Genes: NVIE_RS11280

8. L-Histidinol-phosphate phosphohydrolase, EC 3.1.3.15
   H2O + L-histidinol-phosphate -> Phosphate + L-Histidinol  (cytosol)

9. L-Histidinol:NAD+ oxidoreductase, EC 1.1.1.23
   NAD + L-Histidinol <-> NADH + H+ + L-Histidinal  (cytosol)
   Genes: hisD

10. L-Histidinal:NAD+ oxidoreductase, EC 1.1.1.23
   H2O + NAD + L-Histidinal -> NADH + 2 H+ + L-Histidine  (cytosol)
   Genes: hisD

Genes: hisC, hisG, hisD, hisI, hisA, hisF, hisH, NVIE_RS11280